Transport, extracellular in Paeniclostridium sordellii SSCC18838 (part 2 of 2)
Subsystem of AGORA2 Paeniclostridium sordellii SSCC18838, a genome-scale metabolic model of Paeniclostridium sordellii SSCC18838, version 2.01. It holds 149 reactions and 132 genes.
Reactions are grouped by the subsystem they have in other AGORA2 strains.

67. Glycyl-L-glutamate transport via ABC system
   ATP [cytoplasm] + Glycyl-L-glutamate [extracellular] + H2O [cytoplasm] → ADP [cytoplasm] + Glycyl-L-glutamate [cytoplasm] + H+ [cytoplasm] + phosphate [cytoplasm]
   Genes: Paeniclostridium_sordellii_SSCC18838__.RAST.CDS.2826 or Paeniclostridium_sordellii_SSCC18838__.RAST.CDS.1089 or Paeniclostridium_sordellii_SSCC18838__.RAST.CDS.2824 or Paeniclostridium_sordellii_SSCC18838__.RAST.CDS.2825 or Paeniclostridium_sordellii_SSCC18838__.RAST.CDS.1090 or Paeniclostridium_sordellii_SSCC18838__.RAST.CDS.1801 or Paeniclostridium_sordellii_SSCC18838__.RAST.CDS.83 or Paeniclostridium_sordellii_SSCC18838__.RAST.CDS.1198 or Paeniclostridium_sordellii_SSCC18838__.RAST.CDS.1806 or Paeniclostridium_sordellii_SSCC18838__.RAST.CDS.2820 or Paeniclostridium_sordellii_SSCC18838__.RAST.CDS.2821 or Paeniclostridium_sordellii_SSCC18838__.RAST.CDS.795

68. Transport of Glycylleucine by the Apical Pept1 Amino Acid Transporters
   Glycylleucine [extracellular] + H+ [extracellular] → Glycylleucine [cytoplasm] + H+ [cytoplasm]
   Genes: Paeniclostridium_sordellii_SSCC18838__.RAST.CDS.1089 or Paeniclostridium_sordellii_SSCC18838__.RAST.CDS.2826 or Paeniclostridium_sordellii_SSCC18838__.RAST.CDS.2824 or Paeniclostridium_sordellii_SSCC18838__.RAST.CDS.1090 or Paeniclostridium_sordellii_SSCC18838__.RAST.CDS.2825 or Paeniclostridium_sordellii_SSCC18838__.RAST.CDS.2821 or Paeniclostridium_sordellii_SSCC18838__.RAST.CDS.795 or Paeniclostridium_sordellii_SSCC18838__.RAST.CDS.1806 or Paeniclostridium_sordellii_SSCC18838__.RAST.CDS.2820 or Paeniclostridium_sordellii_SSCC18838__.RAST.CDS.1198 or Paeniclostridium_sordellii_SSCC18838__.RAST.CDS.1801 or Paeniclostridium_sordellii_SSCC18838__.RAST.CDS.83

69. Glycyl-L-methionine transport via ABC system
   ATP [cytoplasm] + Glycyl-L-methionine [extracellular] + H2O [cytoplasm] → ADP [cytoplasm] + Glycyl-L-methionine [cytoplasm] + H+ [cytoplasm] + phosphate [cytoplasm]
   Genes: Paeniclostridium_sordellii_SSCC18838__.RAST.CDS.1089 or Paeniclostridium_sordellii_SSCC18838__.RAST.CDS.2826 or Paeniclostridium_sordellii_SSCC18838__.RAST.CDS.2824 or Paeniclostridium_sordellii_SSCC18838__.RAST.CDS.2825 or Paeniclostridium_sordellii_SSCC18838__.RAST.CDS.1090 or Paeniclostridium_sordellii_SSCC18838__.RAST.CDS.1801 or Paeniclostridium_sordellii_SSCC18838__.RAST.CDS.83 or Paeniclostridium_sordellii_SSCC18838__.RAST.CDS.1198 or Paeniclostridium_sordellii_SSCC18838__.RAST.CDS.2821 or Paeniclostridium_sordellii_SSCC18838__.RAST.CDS.795 or Paeniclostridium_sordellii_SSCC18838__.RAST.CDS.2820 or Paeniclostridium_sordellii_SSCC18838__.RAST.CDS.1806

70. Glycyl-L-phenylalanine transport via ABC system
   ATP [cytoplasm] + Glycylphenylalanine [extracellular] + H2O [cytoplasm] → ADP [cytoplasm] + Glycylphenylalanine [cytoplasm] + H+ [cytoplasm] + phosphate [cytoplasm]
   Genes: Paeniclostridium_sordellii_SSCC18838__.RAST.CDS.2826 or Paeniclostridium_sordellii_SSCC18838__.RAST.CDS.1089 or Paeniclostridium_sordellii_SSCC18838__.RAST.CDS.2824 or Paeniclostridium_sordellii_SSCC18838__.RAST.CDS.2825 or Paeniclostridium_sordellii_SSCC18838__.RAST.CDS.1090 or Paeniclostridium_sordellii_SSCC18838__.RAST.CDS.1801 or Paeniclostridium_sordellii_SSCC18838__.RAST.CDS.83 or Paeniclostridium_sordellii_SSCC18838__.RAST.CDS.1198 or Paeniclostridium_sordellii_SSCC18838__.RAST.CDS.1806 or Paeniclostridium_sordellii_SSCC18838__.RAST.CDS.2820 or Paeniclostridium_sordellii_SSCC18838__.RAST.CDS.795 or Paeniclostridium_sordellii_SSCC18838__.RAST.CDS.2821

71. Glycyl-L-proline transport via ABC system
   ATP [cytoplasm] + Glycylproline [extracellular] + H2O [cytoplasm] → ADP [cytoplasm] + Glycylproline [cytoplasm] + H+ [cytoplasm] + phosphate [cytoplasm]
   Genes: Paeniclostridium_sordellii_SSCC18838__.RAST.CDS.2826 or Paeniclostridium_sordellii_SSCC18838__.RAST.CDS.1089 or Paeniclostridium_sordellii_SSCC18838__.RAST.CDS.2824 or Paeniclostridium_sordellii_SSCC18838__.RAST.CDS.2825 or Paeniclostridium_sordellii_SSCC18838__.RAST.CDS.1090 or Paeniclostridium_sordellii_SSCC18838__.RAST.CDS.795 or Paeniclostridium_sordellii_SSCC18838__.RAST.CDS.2821 or Paeniclostridium_sordellii_SSCC18838__.RAST.CDS.1806 or Paeniclostridium_sordellii_SSCC18838__.RAST.CDS.2820 or Paeniclostridium_sordellii_SSCC18838__.RAST.CDS.1801 or Paeniclostridium_sordellii_SSCC18838__.RAST.CDS.1198 or Paeniclostridium_sordellii_SSCC18838__.RAST.CDS.83

72. Glycyl-L-tyrosine transport via ABC system
   ATP [cytoplasm] + Glycyl-L-tyrosine [extracellular] + H2O [cytoplasm] → ADP [cytoplasm] + Glycyl-L-tyrosine [cytoplasm] + H+ [cytoplasm] + phosphate [cytoplasm]
   Genes: Paeniclostridium_sordellii_SSCC18838__.RAST.CDS.2826 or Paeniclostridium_sordellii_SSCC18838__.RAST.CDS.1089 or Paeniclostridium_sordellii_SSCC18838__.RAST.CDS.2824 or Paeniclostridium_sordellii_SSCC18838__.RAST.CDS.2825 or Paeniclostridium_sordellii_SSCC18838__.RAST.CDS.1090 or Paeniclostridium_sordellii_SSCC18838__.RAST.CDS.1198 or Paeniclostridium_sordellii_SSCC18838__.RAST.CDS.1801 or Paeniclostridium_sordellii_SSCC18838__.RAST.CDS.83 or Paeniclostridium_sordellii_SSCC18838__.RAST.CDS.1806 or Paeniclostridium_sordellii_SSCC18838__.RAST.CDS.2820 or Paeniclostridium_sordellii_SSCC18838__.RAST.CDS.795 or Paeniclostridium_sordellii_SSCC18838__.RAST.CDS.2821

73. glycine transport in via proton symport
   Glycine [extracellular] + H+ [extracellular] → Glycine [cytoplasm] + H+ [cytoplasm]
   Genes: Paeniclostridium_sordellii_SSCC18838__.RAST.CDS.1150

74. glycine reversible transport via sodium symport
   Glycine [extracellular] + Sodium [extracellular] ⇌ Glycine [cytoplasm] + Sodium [cytoplasm]
   Genes: Paeniclostridium_sordellii_SSCC18838__.RAST.CDS.1898 or Paeniclostridium_sordellii_SSCC18838__.RAST.CDS.315

75. H2O Transport via Diffusion
   H2O [extracellular] ⇌ H2O [cytoplasm]

76. hydrogen transport
   Hydrogen [cytoplasm] ⇌ Hydrogen [extracellular]

77. Heme transport via ABC system, EC 3.6.3.41
   ATP [cytoplasm] + H2O [cytoplasm] + Protoheme [extracellular] → ADP [cytoplasm] + H+ [cytoplasm] + Protoheme [cytoplasm] + phosphate [cytoplasm]

78. hexanesulfonate transport via ABC system
   ATP [cytoplasm] + H2O [cytoplasm] + hexanesulfonate [extracellular] → ADP [cytoplasm] + H+ [cytoplasm] + hexanesulfonate [cytoplasm] + phosphate [cytoplasm]
   Genes: Paeniclostridium_sordellii_SSCC18838__.RAST.CDS.3335 and Paeniclostridium_sordellii_SSCC18838__.RAST.CDS.507 and unknown gene

79. Mercury (Hg+2) ABC transporter
   ATP [cytoplasm] + H2O [cytoplasm] + Hg2+ [cytoplasm] → ADP [cytoplasm] + H+ [cytoplasm] + Hg2+ [extracellular] + phosphate [cytoplasm]
   Genes: Paeniclostridium_sordellii_SSCC18838__.RAST.CDS.2995 or Paeniclostridium_sordellii_SSCC18838__.RAST.CDS.977 or Paeniclostridium_sordellii_SSCC18838__.RAST.CDS.3186 or Paeniclostridium_sordellii_SSCC18838__.RAST.CDS.2582

80. L-histidine reversible transport via proton symport
   H+ [extracellular] + L-histidine [extracellular] ⇌ H+ [cytoplasm] + L-histidine [cytoplasm]

81. Hypoxanthine transport irreversible
   Hypoxanthine [extracellular] → Hypoxanthine [cytoplasm]
   Genes: Paeniclostridium_sordellii_SSCC18838__.RAST.CDS.2421 or Paeniclostridium_sordellii_SSCC18838__.RAST.CDS.3048 or Paeniclostridium_sordellii_SSCC18838__.RAST.CDS.3046

82. L-isoleucine reversible transport via proton symport
   H+ [extracellular] + L-isoleucine [extracellular] ⇌ H+ [cytoplasm] + L-isoleucine [cytoplasm]
   Genes: Paeniclostridium_sordellii_SSCC18838__.RAST.CDS.526 or Paeniclostridium_sordellii_SSCC18838__.RAST.CDS.1161 or Paeniclostridium_sordellii_SSCC18838__.RAST.CDS.1782 or Paeniclostridium_sordellii_SSCC18838__.RAST.CDS.413

83. Indole transport via proton symport, reversible
   H+ [extracellular] + Indole [extracellular] ⇌ H+ [cytoplasm] + Indole [cytoplasm]

84. Inosine Transport in via Proton Symport, Reversible
   H+ [extracellular] + Inosine [extracellular] ⇌ H+ [cytoplasm] + Inosine [cytoplasm]
   Genes: Paeniclostridium_sordellii_SSCC18838__.RAST.CDS.357 or Paeniclostridium_sordellii_SSCC18838__.RAST.CDS.369

85. isethionate transport via ABC system
   ATP [cytoplasm] + H2O [cytoplasm] + Isethionic acid [extracellular] → ADP [cytoplasm] + H+ [cytoplasm] + Isethionic acid [cytoplasm] + phosphate [cytoplasm]
   Genes: Paeniclostridium_sordellii_SSCC18838__.RAST.CDS.507 and unknown gene and Paeniclostridium_sordellii_SSCC18838__.RAST.CDS.3335

86. Isobutyrate transport via proton symport
   H+ [extracellular] + Isobutyrate, 2-Methylpropanoate [extracellular] ⇌ H+ [cytoplasm] + Isobutyrate, 2-Methylpropanoate [cytoplasm]

87. Isocaproate transport via proton symport
   H+ [extracellular] + Isocaproate [extracellular] ⇌ H+ [cytoplasm] + Isocaproate [cytoplasm]

88. Isovalerate transport via proton symport
   H+ [extracellular] + Isovalerate, 3-Methylbutanoate [extracellular] ⇌ H+ [cytoplasm] + Isovalerate, 3-Methylbutanoate [cytoplasm]

89. L-cysteate transport via ABC system
   L-cysteate(1-) [extracellular] + ATP [cytoplasm] + H2O [cytoplasm] → L-cysteate(1-) [cytoplasm] + ADP [cytoplasm] + H+ [cytoplasm] + phosphate [cytoplasm]
   Genes: Paeniclostridium_sordellii_SSCC18838__.RAST.CDS.3335 and Paeniclostridium_sordellii_SSCC18838__.RAST.CDS.507 and unknown gene

90. L-leucine reversible transport via proton symport
   H+ [extracellular] + L-leucine [extracellular] ⇌ H+ [cytoplasm] + L-leucine [cytoplasm]
   Genes: Paeniclostridium_sordellii_SSCC18838__.RAST.CDS.1161 or Paeniclostridium_sordellii_SSCC18838__.RAST.CDS.526 or Paeniclostridium_sordellii_SSCC18838__.RAST.CDS.1782 or Paeniclostridium_sordellii_SSCC18838__.RAST.CDS.413

91. L-lysine reversible transport via proton symport
   H+ [extracellular] + L-lysine [extracellular] ⇌ H+ [cytoplasm] + L-lysine [cytoplasm]
   Genes: Paeniclostridium_sordellii_SSCC18838__.RAST.CDS.2657

92. maltose transport via PEP:Pyr PTS
   Maltose [extracellular] + Phosphoenolpyruvate [cytoplasm] → Maltose 6-phosphate [cytoplasm] + Pyruvate [cytoplasm]
   Genes: (Paeniclostridium_sordellii_SSCC18838__.RAST.CDS.1485 or Paeniclostridium_sordellii_SSCC18838__.RAST.CDS.2959) and unknown gene and Paeniclostridium_sordellii_SSCC18838__.RAST.CDS.709 and (Paeniclostridium_sordellii_SSCC18838__.RAST.CDS.1485 or Paeniclostridium_sordellii_SSCC18838__.RAST.CDS.2959)

93. D-mannose transport via PEP:Pyr PTS
   D-Mannose [extracellular] + Phosphoenolpyruvate [cytoplasm] → D-Mannose 6-phosphate [cytoplasm] + Pyruvate [cytoplasm]
   Genes: Paeniclostridium_sordellii_SSCC18838__.RAST.CDS.701 and unknown genes and Paeniclostridium_sordellii_SSCC18838__.RAST.CDS.709

94. L-methionyl-L-alanine transport via ABC system
   ATP [cytoplasm] + H2O [cytoplasm] + L-methionyl-L-alanine [extracellular] → ADP [cytoplasm] + H+ [cytoplasm] + L-methionyl-L-alanine [cytoplasm] + phosphate [cytoplasm]
   Genes: Paeniclostridium_sordellii_SSCC18838__.RAST.CDS.1089 or Paeniclostridium_sordellii_SSCC18838__.RAST.CDS.2826 or Paeniclostridium_sordellii_SSCC18838__.RAST.CDS.2824 or Paeniclostridium_sordellii_SSCC18838__.RAST.CDS.1090 or Paeniclostridium_sordellii_SSCC18838__.RAST.CDS.2825 or Paeniclostridium_sordellii_SSCC18838__.RAST.CDS.1801 or Paeniclostridium_sordellii_SSCC18838__.RAST.CDS.83 or Paeniclostridium_sordellii_SSCC18838__.RAST.CDS.1198 or Paeniclostridium_sordellii_SSCC18838__.RAST.CDS.1806 or Paeniclostridium_sordellii_SSCC18838__.RAST.CDS.2820 or Paeniclostridium_sordellii_SSCC18838__.RAST.CDS.2821 or Paeniclostridium_sordellii_SSCC18838__.RAST.CDS.795

95. L-methionine reversible transport via proton symport
   H+ [extracellular] + L-methionine [extracellular] ⇌ H+ [cytoplasm] + L-methionine [cytoplasm]

96. Menaquinone secretion (menaquinone 7)
   Menaquinone 7 [extracellular] → Menaquinone 7 [cytoplasm]

97. mannitol transport via PEP:Pyr PTS
   D-Mannitol [extracellular] + Phosphoenolpyruvate [cytoplasm] → D-Mannitol 1-phosphate [cytoplasm] + Pyruvate [cytoplasm]
   Genes: unknown genes and Paeniclostridium_sordellii_SSCC18838__.RAST.CDS.709 and unknown genes

98. manganese transport in via proton symport
   H+ [extracellular] + Mn2+ [extracellular] → H+ [cytoplasm] + Mn2+ [cytoplasm]

99. MOPS transport via ABC system
   ATP [cytoplasm] + H2O [cytoplasm] + 3-(n-Morpholino)Propanesulfonic Acid [extracellular] → ADP [cytoplasm] + H+ [cytoplasm] + 3-(n-Morpholino)Propanesulfonic Acid [cytoplasm] + phosphate [cytoplasm]
   Genes: Paeniclostridium_sordellii_SSCC18838__.RAST.CDS.3335 and Paeniclostridium_sordellii_SSCC18838__.RAST.CDS.507 and unknown gene

100. methanesulfonate transport via ABC system (periplasm)
   ATP [cytoplasm] + H2O [cytoplasm] + methanesulfonate [extracellular] → ADP [cytoplasm] + H+ [cytoplasm] + methanesulfonate [cytoplasm] + phosphate [cytoplasm]
   Genes: Paeniclostridium_sordellii_SSCC18838__.RAST.CDS.3335 and Paeniclostridium_sordellii_SSCC18838__.RAST.CDS.507 and unknown gene

101. Nicotinic acid transport by proton symport reversible
   H+ [cytoplasm] + Nicotinate [cytoplasm] ⇌ H+ [extracellular] + Nicotinate [extracellular]

102. Sodium Proton Antiporter (H:Na Is 1:1)
   H+ [extracellular] + Sodium [cytoplasm] ⇌ H+ [cytoplasm] + Sodium [extracellular]
   Genes: Paeniclostridium_sordellii_SSCC18838__.RAST.CDS.974 or (unknown gene and (Paeniclostridium_sordellii_SSCC18838__.RAST.CDS.1550 or Paeniclostridium_sordellii_SSCC18838__.RAST.CDS.1413 or Paeniclostridium_sordellii_SSCC18838__.RAST.CDS.915))

103. Transport of Ammonium ion, EC 3.2.1.18
   Ammonium [extracellular] ⇌ Ammonium [cytoplasm]

104. O2 transport in via diffusion
   O2 [extracellular] → O2 [cytoplasm]

105. phenylacetate transport in via proton symporter
   H+ [extracellular] + phenylacetate [extracellular] ⇌ H+ [cytoplasm] + phenylacetate [cytoplasm]

106. Lead (Pb+2) ABC transporter
   ATP [cytoplasm] + H2O [cytoplasm] + Lead [cytoplasm] → ADP [cytoplasm] + H+ [cytoplasm] + Lead [extracellular] + phosphate [cytoplasm]
   Genes: Paeniclostridium_sordellii_SSCC18838__.RAST.CDS.3186 or Paeniclostridium_sordellii_SSCC18838__.RAST.CDS.2995 or Paeniclostridium_sordellii_SSCC18838__.RAST.CDS.977 or Paeniclostridium_sordellii_SSCC18838__.RAST.CDS.2582

107. L-phenylalanine reversible transport via proton symport
   H+ [extracellular] + L-phenylalanine [extracellular] ⇌ H+ [cytoplasm] + L-phenylalanine [cytoplasm]

108. Phenylpyruvate transport in via proton symport reversible
   H+ [extracellular] + keto-phenylpyruvate [extracellular] ⇌ H+ [cytoplasm] + keto-phenylpyruvate [cytoplasm]

109. phosphate transport via ABC system, EC 3.6.3.27
   ATP [cytoplasm] + H2O [cytoplasm] + phosphate [extracellular] → ADP [cytoplasm] + H+ [cytoplasm] + 2 phosphate [cytoplasm]
   Genes: Paeniclostridium_sordellii_SSCC18838__.RAST.CDS.2766 and (Paeniclostridium_sordellii_SSCC18838__.RAST.CDS.2767 or Paeniclostridium_sordellii_SSCC18838__.RAST.CDS.2071) and Paeniclostridium_sordellii_SSCC18838__.RAST.CDS.2765 and Paeniclostridium_sordellii_SSCC18838__.RAST.CDS.2764

110. PIt7ir
   3 Sodium [extracellular] + phosphate [extracellular] → 3 Sodium [cytoplasm] + phosphate [cytoplasm]
   Genes: Paeniclostridium_sordellii_SSCC18838__.RAST.CDS.1911 or Paeniclostridium_sordellii_SSCC18838__.RAST.CDS.2504 or Paeniclostridium_sordellii_SSCC18838__.RAST.CDS.2778 or Paeniclostridium_sordellii_SSCC18838__.RAST.CDS.1421

111. Pantothenate sodium symporter
   Sodium [extracellular] + (R)-Pantothenate [extracellular] → Sodium [cytoplasm] + (R)-Pantothenate [cytoplasm]
   Genes: Paeniclostridium_sordellii_SSCC18838__.RAST.CDS.192

112. Propionate transport via proton symport reversible
   H+ [cytoplasm] + Propionate [cytoplasm] ⇌ H+ [extracellular] + Propionate [extracellular]

113. L-proline transport via ABC system
   ATP [cytoplasm] + H2O [cytoplasm] + L-proline [extracellular] → ADP [cytoplasm] + H+ [cytoplasm] + phosphate [cytoplasm] + L-proline [cytoplasm]
   Genes: Paeniclostridium_sordellii_SSCC18838__.RAST.CDS.2119

114. L-Proline Reversible Transport via Proton Symport
   H+ [extracellular] + L-proline [extracellular] ⇌ H+ [cytoplasm] + L-proline [cytoplasm]

115. Putrescine-ABC transport, EC 3.6.3.31
   ATP [cytoplasm] + H2O [cytoplasm] + Putrescine [extracellular] → ADP [cytoplasm] + H+ [cytoplasm] + phosphate [cytoplasm] + Putrescine [cytoplasm]
   Genes: unknown gene and Paeniclostridium_sordellii_SSCC18838__.RAST.CDS.3352 and (Paeniclostridium_sordellii_SSCC18838__.RAST.CDS.3351 or Paeniclostridium_sordellii_SSCC18838__.RAST.CDS.1286) and Paeniclostridium_sordellii_SSCC18838__.RAST.CDS.3353 and unknown gene and (Paeniclostridium_sordellii_SSCC18838__.RAST.CDS.2118 or Paeniclostridium_sordellii_SSCC18838__.RAST.CDS.3354) and unknown gene

116. Ubiquinone-8 uptake via ABC transporter
   ATP [cytoplasm] + H2O [cytoplasm] + Ubiquinone-8 [extracellular] → ADP [cytoplasm] + H+ [cytoplasm] + phosphate [cytoplasm] + Ubiquinone-8 [cytoplasm]

117. riboflavin transport in via proton symport reversible
   H+ [extracellular] + Riboflavin [extracellular] ⇌ H+ [cytoplasm] + Riboflavin [cytoplasm]
   Genes: Paeniclostridium_sordellii_SSCC18838__.RAST.CDS.3085

118. salicin transport via PEP:Pyr PTS
   Phosphoenolpyruvate [cytoplasm] + Salicin [extracellular] → Pyruvate [cytoplasm] + Salicin 6-phosphate [cytoplasm]
   Genes: unknown genes and Paeniclostridium_sordellii_SSCC18838__.RAST.CDS.709 and unknown genes

119. D sorbitol transport via PEPPyr PTS
   Phosphoenolpyruvate [cytoplasm] + D-glucitol [extracellular] → Pyruvate [cytoplasm] + D-Sorbitol 6-phosphate [cytoplasm]
   Genes: unknown genes and Paeniclostridium_sordellii_SSCC18838__.RAST.CDS.709 and unknown gene

120. L-serine reversible transport via proton symport
   H+ [extracellular] + L-serine [extracellular] ⇌ H+ [cytoplasm] + L-serine [cytoplasm]
   Genes: Paeniclostridium_sordellii_SSCC18838__.RAST.CDS.1150

121. Siroheme transport via ABC system
   ATP [cytoplasm] + H2O [cytoplasm] + Siroheme [extracellular] → ADP [cytoplasm] + H+ [cytoplasm] + phosphate [cytoplasm] + Siroheme [cytoplasm]

122. sulfate transport in via proton symport
   H+ [extracellular] + sulfate [extracellular] ⇌ H+ [cytoplasm] + sulfate [cytoplasm]
   Genes: Paeniclostridium_sordellii_SSCC18838__.RAST.CDS.2401

123. spermidine transport via ABC system, EC 3.6.3.31
   ATP [cytoplasm] + H2O [cytoplasm] + Spermidine [extracellular] → ADP [cytoplasm] + H+ [cytoplasm] + phosphate [cytoplasm] + Spermidine [cytoplasm]
   Genes: (Paeniclostridium_sordellii_SSCC18838__.RAST.CDS.2118 or Paeniclostridium_sordellii_SSCC18838__.RAST.CDS.3354) and unknown genes and (Paeniclostridium_sordellii_SSCC18838__.RAST.CDS.1286 or Paeniclostridium_sordellii_SSCC18838__.RAST.CDS.3351) and Paeniclostridium_sordellii_SSCC18838__.RAST.CDS.3353 and Paeniclostridium_sordellii_SSCC18838__.RAST.CDS.3352 and unknown gene

124. succinate transport via proton symport
   H+ [extracellular] + Succinate [extracellular] ⇌ H+ [cytoplasm] + Succinate [cytoplasm]

125. sucrose transport via PEP:Pyr PTS, EC 2.7.1.69
   Phosphoenolpyruvate [cytoplasm] + Sucrose [extracellular] → Pyruvate [cytoplasm] + Sucrose 6-phosphate [cytoplasm]
   Genes: unknown gene and Paeniclostridium_sordellii_SSCC18838__.RAST.CDS.709 and unknown genes

126. sulfoacetate transport via ABC system
   ATP [cytoplasm] + H2O [cytoplasm] + sulfoacetate [extracellular] → ADP [cytoplasm] + H+ [cytoplasm] + phosphate [cytoplasm] + sulfoacetate [cytoplasm]
   Genes: Paeniclostridium_sordellii_SSCC18838__.RAST.CDS.3335 and Paeniclostridium_sordellii_SSCC18838__.RAST.CDS.507 and unknown gene

127. taurine transport via ABC system, EC 3.6.3.36
   ATP [cytoplasm] + H2O [cytoplasm] + Taurine [extracellular] → ADP [cytoplasm] + H+ [cytoplasm] + phosphate [cytoplasm] + Taurine [cytoplasm]
   Genes: Paeniclostridium_sordellii_SSCC18838__.RAST.CDS.3335 and Paeniclostridium_sordellii_SSCC18838__.RAST.CDS.507 and unknown gene

128. Thymidine Transport in via Proton Symport Reversible
   H+ [extracellular] + Thymidine [extracellular] ⇌ H+ [cytoplasm] + Thymidine [cytoplasm]
   Genes: Paeniclostridium_sordellii_SSCC18838__.RAST.CDS.369 or Paeniclostridium_sordellii_SSCC18838__.RAST.CDS.357

129. thiamine transport via ABC system
   ATP [cytoplasm] + H2O [cytoplasm] + Thiamin [extracellular] → ADP [cytoplasm] + H+ [cytoplasm] + phosphate [cytoplasm] + Thiamin [cytoplasm]

130. L-threonine reversible transport via proton symport
   H+ [extracellular] + L-threonine [extracellular] ⇌ H+ [cytoplasm] + L-threonine [cytoplasm]

131. trehalose transport via PEP:Pyr PTS, EC 2.7.1.69
   Phosphoenolpyruvate [cytoplasm] + Trehalose [extracellular] → Pyruvate [cytoplasm] + alpha,alpha-Trehalose 6-phosphate [cytoplasm]
   Genes: Paeniclostridium_sordellii_SSCC18838__.RAST.CDS.709 and unknown genes

132. L-tryptophan reversible transport via proton symport
   H+ [extracellular] + L-tryptophan [extracellular] ⇌ H+ [cytoplasm] + L-tryptophan [cytoplasm]
   Genes: Paeniclostridium_sordellii_SSCC18838__.RAST.CDS.1537

133. L-tyrosine reversible transport via proton symport
   H+ [extracellular] + L-tyrosine [extracellular] ⇌ H+ [cytoplasm] + L-tyrosine [cytoplasm]

134. uracil transport in via proton symport
   H+ [extracellular] + uracil [extracellular] → H+ [cytoplasm] + uracil [cytoplasm]
   Genes: Paeniclostridium_sordellii_SSCC18838__.RAST.CDS.629

135. Urea Transport via Facilitate Diffusion
   Urea [extracellular] ⇌ Urea [cytoplasm]
   Genes: Paeniclostridium_sordellii_SSCC18838__.RAST.CDS.989

136. Uridine Transport in via Proton Symport Reversible
   H+ [extracellular] + Uridine [extracellular] ⇌ H+ [cytoplasm] + Uridine [cytoplasm]
   Genes: Paeniclostridium_sordellii_SSCC18838__.RAST.CDS.369 or Paeniclostridium_sordellii_SSCC18838__.RAST.CDS.357

137. L-valine reversible transport via proton symport
   H+ [extracellular] + L-valine [extracellular] ⇌ H+ [cytoplasm] + L-valine [cytoplasm]
   Genes: Paeniclostridium_sordellii_SSCC18838__.RAST.CDS.413 or Paeniclostridium_sordellii_SSCC18838__.RAST.CDS.1782 or Paeniclostridium_sordellii_SSCC18838__.RAST.CDS.1161 or Paeniclostridium_sordellii_SSCC18838__.RAST.CDS.526

138. zinc transport via ABC system, EC 3.6.3.5
   ATP [cytoplasm] + H2O [cytoplasm] + Zinc [extracellular] → ADP [cytoplasm] + H+ [cytoplasm] + phosphate [cytoplasm] + Zinc [cytoplasm]
   Genes: Paeniclostridium_sordellii_SSCC18838__.RAST.CDS.2692 and Paeniclostridium_sordellii_SSCC18838__.RAST.CDS.2691 and Paeniclostridium_sordellii_SSCC18838__.RAST.CDS.2693

139. Major Facilitator (Mfs) Tcdb:2.A.18.6.3
   L-glutamate [extracellular] + Sodium [extracellular] → L-glutamate [cytoplasm] + Sodium [cytoplasm]
   Genes: Paeniclostridium_sordellii_SSCC18838__.RAST.CDS.1087 or Paeniclostridium_sordellii_SSCC18838__.RAST.CDS.312 or Paeniclostridium_sordellii_SSCC18838__.RAST.CDS.333 or Paeniclostridium_sordellii_SSCC18838__.RAST.CDS.1795 or Paeniclostridium_sordellii_SSCC18838__.RAST.CDS.2138 or Paeniclostridium_sordellii_SSCC18838__.RAST.CDS.126

140. Major Facilitator(MFS) TCDB:2.A.1.14.6
   Chloride [extracellular] ⇌ Chloride [cytoplasm]
   Genes: Paeniclostridium_sordellii_SSCC18838__.RAST.CDS.1919 or Paeniclostridium_sordellii_SSCC18838__.RAST.CDS.1239

141. Copper transport via ABC system, EC 3.6.3.4
   ATP [cytoplasm] + Cu2+ [extracellular] + H2O [cytoplasm] → ADP [cytoplasm] + Cu2+ [cytoplasm] + H+ [cytoplasm] + phosphate [cytoplasm]
   Genes: Paeniclostridium_sordellii_SSCC18838__.RAST.CDS.3186 or Paeniclostridium_sordellii_SSCC18838__.RAST.CDS.977 or Paeniclostridium_sordellii_SSCC18838__.RAST.CDS.2995 or Paeniclostridium_sordellii_SSCC18838__.RAST.CDS.2582

142. Copper export via ATPase, EC 3.6.3, 3.6.3.4
   ATP [cytoplasm] + Cu2+ [cytoplasm] + H2O [cytoplasm] → ADP [cytoplasm] + Cu2+ [extracellular] + H+ [cytoplasm] + phosphate [cytoplasm]
   Genes: Paeniclostridium_sordellii_SSCC18838__.RAST.CDS.2582 or Paeniclostridium_sordellii_SSCC18838__.RAST.CDS.977 or Paeniclostridium_sordellii_SSCC18838__.RAST.CDS.2995 or Paeniclostridium_sordellii_SSCC18838__.RAST.CDS.3186

143. H+/K+ Gastric/Non-Gastric P-ATPase And ABC ATPase, EC 3.6.3.10, 3.6.3.12
   ATP [cytoplasm] + H2O [cytoplasm] + potassium [extracellular] → ADP [cytoplasm] + H+ [extracellular] + potassium [cytoplasm] + phosphate [cytoplasm]
   Genes: Paeniclostridium_sordellii_SSCC18838__.RAST.CDS.1757 or Paeniclostridium_sordellii_SSCC18838__.RAST.CDS.1758 or Paeniclostridium_sordellii_SSCC18838__.RAST.CDS.1756

144. potassium transport via uniport reversible (facilitated diffusion)
   potassium [extracellular] ⇌ potassium [cytoplasm]

145. potassium proton antiporter irreversible
   H+ [extracellular] + potassium [cytoplasm] → H+ [cytoplasm] + potassium [extracellular]
   Genes: Paeniclostridium_sordellii_SSCC18838__.RAST.CDS.2929 or Paeniclostridium_sordellii_SSCC18838__.RAST.CDS.2928

146. magnesium transport via ABC system, EC 3.6.3.2
   ATP [cytoplasm] + H2O [cytoplasm] + magnesium [extracellular] → ADP [cytoplasm] + H+ [cytoplasm] + magnesium [cytoplasm] + phosphate [cytoplasm]

147. magnesium transport in/out via permease (no H+)
   magnesium [cytoplasm] ⇌ magnesium [extracellular]
   Genes: Paeniclostridium_sordellii_SSCC18838__.RAST.CDS.938

148. D-ribose transport out via ABC system
   ATP [cytoplasm] + H2O [cytoplasm] + D-ribose [cytoplasm] → ADP [cytoplasm] + H+ [cytoplasm] + phosphate [cytoplasm] + D-ribose [extracellular]
   Genes: Paeniclostridium_sordellii_SSCC18838__.RAST.CDS.825 and (Paeniclostridium_sordellii_SSCC18838__.RAST.CDS.824 or Paeniclostridium_sordellii_SSCC18838__.RAST.CDS.1051) and (Paeniclostridium_sordellii_SSCC18838__.RAST.CDS.1052 or Paeniclostridium_sordellii_SSCC18838__.RAST.CDS.823) and (Paeniclostridium_sordellii_SSCC18838__.RAST.CDS.822 or Paeniclostridium_sordellii_SSCC18838__.RAST.CDS.1137)

149. D-ribose transport via ABC system, EC 3.6.3.17
   ATP [cytoplasm] + H2O [cytoplasm] + D-ribose [extracellular] → ADP [cytoplasm] + H+ [cytoplasm] + phosphate [cytoplasm] + D-ribose [cytoplasm]
   Genes: (Paeniclostridium_sordellii_SSCC18838__.RAST.CDS.1137 or Paeniclostridium_sordellii_SSCC18838__.RAST.CDS.822) and (Paeniclostridium_sordellii_SSCC18838__.RAST.CDS.1052 or Paeniclostridium_sordellii_SSCC18838__.RAST.CDS.823) and (Paeniclostridium_sordellii_SSCC18838__.RAST.CDS.824 or Paeniclostridium_sordellii_SSCC18838__.RAST.CDS.1051) and Paeniclostridium_sordellii_SSCC18838__.RAST.CDS.825